Pathway: Mismatch repair - Populus trichocarpa (black cottonwood)
KEGG pathway pop03430
Organism: Populus trichocarpa (black cottonwood) (Eukaryotes > Plants > Eudicots > Willow family)
Derived from the reference map by orthology, which does not show that the pathway is active here.
Class: Genetic Information Processing > Replication and repair

DNA mismatch repair (MMR) is a highly conserved biological pathway that plays a key role in maintaining genomic stability. MMR corrects DNA mismatches generated during DNA replication, thereby preventing mutations from becoming permanent in dividing cells. MMR also suppresses homologous recombination and was recently shown to play a role in DNA damage signaling. Defects in MMR are associated with genome-wide instability, predisposition to certain types of cancer including HNPCC, resistance to certain chemotherapeutic agents, and abnormalities in meiosis and sterility in mammalian systems. The Escherichia coli MMR pathway has been extensively studied and is well characterized. In E. coli, the mismatch-activated MutS-MutL-ATP complex licenses MutH to incise the nearest unmethylated GATC sequence. UvrD and an exonuclease generate a gap. This gap is filled by pol III and DNA ligase. The GATC sites are then methylated by Dam. Several human MMR proteins have been identified based on their homology to E. coli MMR proteins. These include human homologs of MutS and MutL. Although E. coli MutS and MutL proteins are homodimers, human MutS and MutL homologs are heterodimers. The role of hemimethylated dGATC sites as a signal for strand discrimination is not conserved from E. coli to human. Human MMR is presumed to be nick-directed in vivo, and is thought to discriminate daughter and template strands using a strand-specific nick.

Genes
7466858: DNA polymerase delta catalytic subunit isoform X1 [K02327; EC 2.7.7.7]
7490083: single-stranded DNA-binding protein, mitochondrial isoform X1 [K03111]
18095449: uncharacterized protein LOC18095449 [K03504]
7493896: DNA polymerase delta subunit 4 [K03505]
7477412: DNA mismatch repair protein MutS2 [K07456]
18105740: replication protein A 70 kDa DNA-binding subunit B [K07466]
7491902: replication protein A 70 kDa DNA-binding subunit E [K07466]
7455278: DNA mismatch repair protein MLH1 [K08734]
7484706: DNA mismatch repair protein MSH2 [K08735]
7474039: DNA mismatch repair protein MSH3 [K08736]
112327899: DNA mismatch repair protein MSH7 [K08737]
18100405: DNA mismatch repair protein MSH7 [K08737]
7492129: DNA mismatch repair protein MLH3 [K08739]
18100495: replication protein A 32 kDa subunit B [K10739]
7463320: DNA ligase 1 [K10747; EC 6.5.1.1, 6.5.1.6, 6.5.1.7]
7486662: replication factor C subunit 1 [K10754]
18096204: replication factor C subunit 2 [K10755]
7469383: uncharacterized protein LOC7469383 [K10756]
7457943: DNA mismatch repair protein PMS2 [K10858]
